Selenocysteinyl-tRNA(Sec) biosynthesis in Vibrio tetraodonis subsp. pristinus

Class: Aminoacyl-tRNA biosynthesis. Proteins placed by automatic annotation (unreviewed entries).

Sub-pathway: L-seryl-tRNA(Sec) from L-serine and tRNA(Sec)
Step 1 of 1: serine--tRNA ligase (EC 6.1.1.11). Genes: serS (GTG28_11750, A0A6L8M289)
  tRNA(Ser) + L-serine + ATP = L-seryl-tRNA(Ser) + AMP + diphosphate + H(+) [RHEA:12292]
  tRNA(Sec) + L-serine + ATP = L-seryl-tRNA(Sec) + AMP + diphosphate + H(+) [RHEA:42580]
